# Cell cycle organisation > DNA replication > elongation > DNA polymerase delta complex > component POLD2

Organism: Ananas comosus
Source: MapMan bin assignment (PLAZA 5.0)

Genes assigned to this bin (1):
- LOC109707416 (DNA polymerase delta small subunit)

Identifier: 13.2.3.2.2
Parent bin: Cell cycle organisation > DNA replication > elongation > DNA polymerase delta complex
